16bestgem Saccharina latissima FEMALE: tRNA charging
Organism: Saccharina latissima
21 reactions and 101 genes.

reaction | equation | compartment | EC | gene rule | PMID
ALANINE--TRNA-LIGASE-RXN | a tRNAAla + L-alanine + ATP → an L-alanyl-[tRNAAla] + diphosphate + AMP | cytosol | - | (S_latissima_F_contig602_13844_1) or (S_latissima_F_contig1037_337_1) or (S_latissima_F_contig1175_1386_1) or (S_latissima_F_contig228_7021_1) or (S_latissima_F_contig1023_208_1) | -
ARGININE--TRNA-LIGASE-RXN | a tRNAArg + L-arginine + ATP → an L-arginyl-[tRNAArg] + diphosphate + AMP | cytosol | - | (S_latissima_F_contig338_10105_1) or (S_latissima_F_contig599_13753_1) or (S_latissima_F_contig1499_3525_1) | -
ASPARAGINE--TRNA-LIGASE-RXN | tRNAAsn + L-asparagine + ATP → an L-asparaginyl-[tRNAAsn] + diphosphate + AMP | cytosol | - | (S_latissima_F_contig228_7021_1) or (S_latissima_F_contig2780_8651_1 and S_latissima_F_contig2780_8649_1) or (S_latissima_F_contig2780_8651_1 and S_latissima_F_contig228_7021_1 and S_latissima_F_contig2780_8649_1) | -
ASPARTATE--TRNA-LIGASE-RXN | tRNAasp + L-aspartate + ATP → an L-aspartyl-[tRNAasp] + diphosphate + AMP | cytosol | - | (S_latissima_F_contig553_13265_1) or (S_latissima_F_contig1505_3590_1) or (S_latissima_F_contig723_15111_1 and S_latissima_F_contig775_15602_1) or (S_latissima_F_contig723_15111_1) or (S_latissima_F_contig775_15602_1) | -
CYSTEINE--TRNA-LIGASE-RXN | a tRNACys + L-cysteine + ATP → an L-cysteinyl-[tRNACys] + diphosphate + AMP | cytosol | - | (S_latissima_F_contig754_15378_1) or (S_latissima_F_contig3434_10200_1) or (S_latissima_F_contig18_5052_1) or (S_latissima_F_contig2042_6191_1 and S_latissima_F_contig1520_3650_1) or (S_latissima_F_contig16_4099_1) or (S_latissima_F_contig684_14667_1) or (S_latissima_F_contig625_14056_1) or (S_latissima_F_contig1520_3650_1) or (S_latissima_F_contig2042_6191_1) or (S_latissima_F_contig2465_7738_1) | -
Glutamate--tRNA ligase | a tRNAglu + L-glutamate + ATP → an L-glutamyl-[tRNAGlu] + diphosphate + AMP | cytosol | - | (S_latissima_F_contig395_11029_1) or (S_latissima_F_contig18_5052_1) or (S_latissima_F_contig547_13199_1) or (S_latissima_F_contig1532_3739_1) or (S_latissima_F_contig5_12541_1) or (S_latissima_F_contig299_9195_1) or (S_latissima_F_contig335_10028_1) or (S_latissima_F_contig57_13445_1 and S_latissima_F_contig42_11428_1 and S_latissima_F_contig42_11431_1 and S_latissima_F_contig57_13444_1) | -
GlnRS | a tRNAGln + L-glutamine + ATP → an L-glutaminyl-[tRNAGln] + diphosphate + AMP | cytosol | - | (S_latissima_F_contig18_5052_1) or (S_latissima_F_contig564_13379_1 and S_latissima_F_contig564_13377_1 and S_latissima_F_contig1042_385_1 and S_latissima_F_contig534_13089_1) or (S_latissima_F_contig3434_10200_1) or (S_latissima_F_contig534_13089_1) or (S_latissima_F_contig1042_385_1) or (S_latissima_F_contig564_13377_1) or (S_latissima_F_contig395_11029_1) or (S_latissima_F_contig547_13199_1) or (S_latissima_F_contig564_13379_1) or (S_latissima_F_contig189_5420_1) or (S_latissima_F_contig754_15378_1) | -
GLYCINE--TRNA-LIGASE-RXN | a tRNAGly + glycine + ATP → a glycyl-[tRNAGly] + diphosphate + AMP | cytosol | - | (S_latissima_F_contig40_11116_1) or (S_latissima_F_contig1962_5748_1) or (S_latissima_F_contig1142_1183_1) or (S_latissima_F_contig1361_2677_1) or (S_latissima_F_contig2249_6923_1) or (S_latissima_F_contig1962_5749_1 and S_latissima_F_contig1962_5750_1) or (S_latissima_F_contig1962_5749_1) | -
HISTIDINE--TRNA-LIGASE-RXN | a tRNAHis + L-histidine + ATP → an L-histidyl-[tRNAHis] + diphosphate + AMP | cytosol | - | (S_latissima_F_contig441_11801_1) or (S_latissima_F_contig245_7679_1) or (S_latissima_F_contig67_14474_1) | -
ISOLEUCINE--TRNA-LIGASE-RXN | a tRNAIle + L-isoleucine + ATP → an L-isoleucyl-[tRNAIle] + diphosphate + AMP | cytosol | - | (S_latissima_F_contig2025_6098_1) or (S_latissima_F_contig236_7392_1 and S_latissima_F_contig236_7393_1) or (S_latissima_F_contig184_5254_1) or (S_latissima_F_contig236_7393_1) or (S_latissima_F_contig412_11344_1) or (S_latissima_F_contig1153_1238_1) or (S_latissima_F_contig1153_1239_1) or (S_latissima_F_contig1153_1239_1 and S_latissima_F_contig1153_1238_1) or (S_latissima_F_contig236_7392_1) | -
L-leucine:tRNALeu ligase (AMP-forming) | a tRNALeu + L-leucine + ATP → an L-leucyl-[tRNALeu] + diphosphate + AMP | cytosol | - | S_latissima_F_contig754_15383_1 | -
L-lysine-transfer RNA ligase | L-lysine + a tRNALys + ATP → an L-lysyl-[tRNALys] + diphosphate + AMP | cytosol | - | (S_latissima_F_contig625_14056_1) or (S_latissima_F_contig774_15587_1) or (S_latissima_F_contig199_5877_1) or (S_latissima_F_contig189_5434_1) | -
L-methionine:tRNAMet ligase (AMP-forming) | L-methionine + elongator tRNAMet + ATP → diphosphate + AMP + an L-methionyl-[elongator tRNAMet] | cytosol | - | (S_latissima_F_contig185_5270_1) or (S_latissima_F_contig1173_1373_1) or (S_latissima_F_contig2053_6204_1) or (S_latissima_F_contig1473_3423_1) or (S_latissima_F_contig364_10533_1) or (S_latissima_F_contig548_13203_1) or (S_latissima_F_contig1454_3321_1) or (S_latissima_F_contig529_13035_1) or (S_latissima_F_contig128_2107_1) | -
L-phenylalanine:tRNAPhe ligase (AMP-forming) | a tRNAPhe + L-phenylalanine + ATP → an L-phenylalanyl-[tRNAPhe] + diphosphate + AMP | cytosol | - | (S_latissima_F_contig252_7912_1) or (S_latissima_F_contig17_4554_1) or (S_latissima_F_contig147_3396_1) or (S_latissima_F_contig14_2938_1) or (S_latissima_F_contig39_10934_1) or (S_latissima_F_contig252_7913_1 and S_latissima_F_contig252_7912_1) or (S_latissima_F_contig481_12315_1) or (S_latissima_F_contig1447_3264_1) | -
L-proline:tRNAPro ligase (AMP-forming) | a tRNAPro + L-proline + ATP → an L-prolyl-[tRNAPro] + diphosphate + AMP | cytosol | - | (S_latissima_F_contig2053_6204_1) or (S_latissima_F_contig1532_3739_1) or (S_latissima_F_contig547_13199_1) or (S_latissima_F_contig299_9195_1) or (S_latissima_F_contig105_444_1) or (S_latissima_F_contig5_12541_1) or (S_latissima_F_contig973_17490_1) or (S_latissima_F_contig57_13445_1 and S_latissima_F_contig42_11428_1 and S_latissima_F_contig42_11431_1 and S_latissima_F_contig57_13444_1) or (S_latissima_F_contig335_10028_1) | -
RXN-16165 | initiator tRNAMet + L-methionine + ATP → an L-methionyl-[initiator tRNAMet] + diphosphate + AMP | cytosol | - | (S_latissima_F_contig364_10533_1) or (S_latissima_F_contig185_5270_1) or (S_latissima_F_contig1473_3423_1) or (S_latissima_F_contig1173_1373_1) or (S_latissima_F_contig2053_6204_1) or (S_latissima_F_contig548_13203_1) or (S_latissima_F_contig1454_3321_1) or (S_latissima_F_contig529_13035_1) or (S_latissima_F_contig128_2107_1) | -
L-serine:tRNASer ligase (AMP-forming) | a tRNAser + L-serine + ATP → an L-seryl-[tRNAser] + diphosphate + AMP | cytosol | - | (S_latissima_F_contig2042_6191_1 and S_latissima_F_contig1520_3650_1) or (S_latissima_F_contig1025_229_1) or (S_latissima_F_contig547_13199_1) or (S_latissima_F_contig1520_3650_1) or (S_latissima_F_contig2042_6191_1) or (S_latissima_F_contig172_4720_1) or (S_latissima_F_contig625_14056_1) or (S_latissima_F_contig51_12732_1) | -
L-threonine:tRNAThr ligase (AMP-forming) | a tRNAThr + L-threonine + ATP → an L-threonyl-[tRNAThr] + diphosphate + AMP | cytosol | - | (S_latissima_F_contig396_11047_1) or (S_latissima_F_contig2042_6191_1) or (S_latissima_F_contig810_15961_1) or (S_latissima_F_contig1318_2409_1) or (S_latissima_F_contig268_8342_1) or (S_latissima_F_contig625_14056_1) or (S_latissima_F_contig849_16364_1) or (S_latissima_F_contig1520_3650_1) or (S_latissima_F_contig2042_6191_1 and S_latissima_F_contig1520_3650_1) or (S_latissima_F_contig328_9898_1) | -
L-tryptophan-tRNATrp ligase (AMP-forming) | L-tryptophan + a tRNATrp + ATP → AMP + diphosphate + an L-tryptophanyl-[tRNATrp] | cytosol | - | (S_latissima_F_contig85_16376_1) or (S_latissima_F_contig1892_5452_1) or (S_latissima_F_contig153_3712_1) | -
L-tyrosine:tRNATyr ligase (AMP-forming) | a tRNATyr + L-tyrosine + ATP → an L-tyrosyl-[tRNATyr] + diphosphate + AMP | cytosol | - | (S_latissima_F_contig94_17136_1) or (S_latissima_F_contig625_14056_1) or (S_latissima_F_contig548_13203_1) or (S_latissima_F_contig1454_3321_1) or (S_latissima_F_contig529_13035_1) or (S_latissima_F_contig1520_3650_1) or (S_latissima_F_contig2042_6191_1) or (S_latissima_F_contig1560_3892_1) or (S_latissima_F_contig56_13328_1) or (S_latissima_F_contig2042_6191_1 and S_latissima_F_contig1520_3650_1) or (S_latissima_F_contig529_13035_1 and S_latissima_F_contig548_13203_1) or (S_latissima_F_contig185_5270_1) | -
L-valine:tRNAVal ligase (AMP-forming) | L-valine + ATP + a tRNAVal → an L-valyl-[tRNAVal] + diphosphate + AMP | cytosol | - | (S_latissima_F_contig625_14056_1) or (S_latissima_F_contig875_16632_1) or (S_latissima_F_contig250_7871_1) or (S_latissima_F_contig1520_3650_1) or (S_latissima_F_contig2042_6191_1) or (S_latissima_F_contig43_11625_1) or (S_latissima_F_contig602_13844_1) or (S_latissima_F_contig43_11625_1 and S_latissima_F_contig43_11624_1) or (S_latissima_F_contig214_6546_1) or (S_latissima_F_contig2042_6191_1 and S_latissima_F_contig1520_3650_1) or (S_latissima_F_contig43_11624_1) or (S_latissima_F_contig250_7865_1) or (S_latissima_F_contig582_13589_1) or (S_latissima_F_contig11_806_1) | -

Genes: S_latissima_F_contig602_13844_1, S_latissima_F_contig1037_337_1, S_latissima_F_contig1175_1386_1, S_latissima_F_contig228_7021_1, S_latissima_F_contig1023_208_1, S_latissima_F_contig338_10105_1, S_latissima_F_contig599_13753_1, S_latissima_F_contig1499_3525_1, S_latissima_F_contig2780_8651_1, S_latissima_F_contig2780_8649_1, S_latissima_F_contig553_13265_1, S_latissima_F_contig1505_3590_1, S_latissima_F_contig723_15111_1, S_latissima_F_contig775_15602_1, S_latissima_F_contig754_15378_1, S_latissima_F_contig3434_10200_1, S_latissima_F_contig18_5052_1, S_latissima_F_contig2042_6191_1, S_latissima_F_contig1520_3650_1, S_latissima_F_contig16_4099_1, S_latissima_F_contig684_14667_1, S_latissima_F_contig625_14056_1, S_latissima_F_contig2465_7738_1, S_latissima_F_contig395_11029_1, S_latissima_F_contig547_13199_1, S_latissima_F_contig1532_3739_1, S_latissima_F_contig5_12541_1, S_latissima_F_contig299_9195_1, S_latissima_F_contig335_10028_1, S_latissima_F_contig57_13445_1, S_latissima_F_contig42_11428_1, S_latissima_F_contig42_11431_1, S_latissima_F_contig57_13444_1, S_latissima_F_contig564_13379_1, S_latissima_F_contig564_13377_1, S_latissima_F_contig1042_385_1, S_latissima_F_contig534_13089_1, S_latissima_F_contig189_5420_1, S_latissima_F_contig40_11116_1, S_latissima_F_contig1962_5748_1, S_latissima_F_contig1142_1183_1, S_latissima_F_contig1361_2677_1, S_latissima_F_contig2249_6923_1, S_latissima_F_contig1962_5749_1, S_latissima_F_contig1962_5750_1, S_latissima_F_contig441_11801_1, S_latissima_F_contig245_7679_1, S_latissima_F_contig67_14474_1, S_latissima_F_contig2025_6098_1, S_latissima_F_contig236_7392_1, S_latissima_F_contig236_7393_1, S_latissima_F_contig184_5254_1, S_latissima_F_contig412_11344_1, S_latissima_F_contig1153_1238_1, S_latissima_F_contig1153_1239_1, S_latissima_F_contig754_15383_1, S_latissima_F_contig774_15587_1, S_latissima_F_contig199_5877_1, S_latissima_F_contig189_5434_1, S_latissima_F_contig185_5270_1, S_latissima_F_contig1173_1373_1, S_latissima_F_contig2053_6204_1, S_latissima_F_contig1473_3423_1, S_latissima_F_contig364_10533_1, S_latissima_F_contig548_13203_1, S_latissima_F_contig1454_3321_1, S_latissima_F_contig529_13035_1, S_latissima_F_contig128_2107_1, S_latissima_F_contig252_7912_1, S_latissima_F_contig17_4554_1, S_latissima_F_contig147_3396_1, S_latissima_F_contig14_2938_1, S_latissima_F_contig39_10934_1, S_latissima_F_contig252_7913_1, S_latissima_F_contig481_12315_1, S_latissima_F_contig1447_3264_1, S_latissima_F_contig105_444_1, S_latissima_F_contig973_17490_1, S_latissima_F_contig1025_229_1, S_latissima_F_contig172_4720_1, S_latissima_F_contig51_12732_1, S_latissima_F_contig396_11047_1, S_latissima_F_contig810_15961_1, S_latissima_F_contig1318_2409_1, S_latissima_F_contig268_8342_1, S_latissima_F_contig849_16364_1, S_latissima_F_contig328_9898_1, S_latissima_F_contig85_16376_1, S_latissima_F_contig1892_5452_1, S_latissima_F_contig153_3712_1, S_latissima_F_contig94_17136_1, S_latissima_F_contig1560_3892_1, S_latissima_F_contig56_13328_1, S_latissima_F_contig875_16632_1, S_latissima_F_contig250_7871_1, S_latissima_F_contig43_11625_1, S_latissima_F_contig43_11624_1, S_latissima_F_contig214_6546_1, S_latissima_F_contig250_7865_1, S_latissima_F_contig582_13589_1, S_latissima_F_contig11_806_1